Purine and Pyrimidine Biosynthesis in Bifidobacterium minimum LMG 11592
Subsystem of EMBL GEMs Bifidobacterium minimum LMG 11592, a genome-scale metabolic model of Bifidobacterium minimum LMG 11592. It holds 24 reactions and 25 genes.
The model file names no subsystems; reactions are grouped by the subsystem or pathway that their identifiers have in BiGG, VMH, KEGG or MetaCyc, so a group may be only a fragment of its pathway.

- L-Aspartate + GTP + IMP → N6-(1,2-Dicarboxyethyl)-AMP + GDP + 2 H+ + Phosphate in the cytosol. Adenylosuccinate synthase (EC 6.3.4.4), encoded by WP_022861478.1.
- N6-(1,2-Dicarboxyethyl)-AMP ⇌ AMP + Fumarate in the cytosol. Adenylsuccinate lyase (EC 4.3.2.2), encoded by WP_022860492.1.
- (S)-2-[5-Amino-1-(5-phospho-D-ribosyl)imidazole-4-carboxamido]succinate ⇌ 5-Amino-1-(5-Phospho-D-ribosyl)imidazole-4-carboxamide + Fumarate in the cytosol. Adenylosuccinate lyase (EC 4.3.2.2), encoded by WP_022860492.1.
- 10-Formyltetrahydrofolate + 5-Amino-1-(5-Phospho-D-ribosyl)imidazole-4-carboxamide ⇌ 5-Formamido-1-(5-phospho-D-ribosyl)imidazole-4-carboxamide + 5,6,7,8-Tetrahydrofolate in the cytosol. Phosphoribosylaminoimidazolecarboxamide formyltransferase (EC 2.1.2.3), encoded by WP_022860653.1.
- H2O + IMP ⇌ 5-Formamido-1-(5-phospho-D-ribosyl)imidazole-4-carboxamide in the cytosol. IMP cyclohydrolase (EC 3.5.4.10), encoded by WP_022860653.1.
- 5-amino-1-(5-phospho-D-ribosyl)imidazole-4-carboxylate ⇌ 5-phosphoribosyl-5-carboxyaminoimidazole in the cytosol. Phosphoribosylaminoimidazole carboxylase (mutase rxn) (EC 5.4.99.18), encoded by WP_022860453.1.
- L-Aspartate + Carbamoyl phosphate → N-Carbamoyl-L-aspartate + H+ + Phosphate in the cytosol. Aspartate carbamoyltransferase (EC 2.1.3.2), encoded by WP_022860692.1 and WP_022860693.1.
- (S)-Dihydroorotate + H2O ⇌ N-Carbamoyl-L-aspartate + H+ in the cytosol. Dihydroorotase (EC 3.5.2.3), encoded by WP_022860691.1.
- ATP + L-Glutamine + H2O + UTP → ADP + CTP + L-Glutamate + 2 H+ + Phosphate in the cytosol. CTP synthase (glutamine) (EC 6.3.4.2), encoded by WP_026647353.1.
- (S)-Dihydroorotate + Ubiquinone-8 → Orotate + Ubiquinol-8 in the cytosol. Dihydoorotic acid dehydrogenase (quinone8), encoded by WP_026647638.1.
- Orotidine 5'-phosphate + Diphosphate ⇌ Orotate + 5-Phospho-alpha-D-ribose 1-diphosphate in the cytosol. Orotate phosphoribosyltransferase (EC 2.4.2.10), encoded by WP_022860687.1.
- L-Glutamine + H2O + 5-Phospho-alpha-D-ribose 1-diphosphate → L-Glutamate + Diphosphate + 5-Phospho-beta-D-ribosylamine in the cytosol. Glutamine phosphoribosyldiphosphate amidotransferase (EC 2.4.2.14), encoded by WP_022860461.1.
- ATP + Glycine + 5-Phospho-beta-D-ribosylamine ⇌ ADP + N1-(5-Phospho-D-ribosyl)glycinamide + H+ + Phosphate in the cytosol. Phosphoribosylglycinamide synthase (EC 6.3.4.13), encoded by WP_034886300.1.
- ATP + Formate + N1-(5-Phospho-D-ribosyl)glycinamide → ADP + N2-Formyl-N1-(5-phospho-D-ribosyl)glycinamide + H+ + Phosphate in the cytosol. GAR transformylase-T (EC 2.1.2.-), encoded by WP_022860465.1.
- ATP + N2-Formyl-N1-(5-phospho-D-ribosyl)glycinamide + L-Glutamine + H2O → ADP + 2-(Formamido)-N1-(5-phospho-D-ribosyl)acetamidine + L-Glutamate + H+ + Phosphate in the cytosol. Phosphoribosylformylglycinamidine synthase (EC 6.3.5.3), encoded by WP_026647279.1.
- ATP + 2-(Formamido)-N1-(5-phospho-D-ribosyl)acetamidine → ADP + 5-amino-1-(5-phospho-D-ribosyl)imidazole + 2 H+ + Phosphate in the cytosol. Phosphoribosylaminoimidazole synthase (EC 6.3.3.1), encoded by WP_022860460.1.
- 5-amino-1-(5-phospho-D-ribosyl)imidazole + ATP + Bicarbonate → 5-phosphoribosyl-5-carboxyaminoimidazole + ADP + H+ + Phosphate in the cytosol. Phosphoribosylaminoimidazole carboxylase (EC 6.3.4.18), encoded by WP_022860454.1.
- (S)-Dihydroorotate + Menaquinone 8 → Menaquinol 8 + Orotate in the cytosol. Dihydroorotic acid (menaquinone-8), encoded by WP_026647638.1 or (WP_022860689.1 and WP_081647965.1).
- (S)-Dihydroorotate + O2 → Hydrogen peroxide + Orotate in the cytosol. Dihydoorotic acid dehydrogenase  irreversible (EC 1.3.99.11), encoded by WP_022861250.1 or WP_026647638.1.
- H2O + IMP + NAD+ → H+ + NADH + Xanthosine 5'-phosphate in the cytosol. IMP dehydrogenase (EC 1.1.1.205), encoded by WP_022860616.1.
- ATP + Ammonium + Xanthosine 5'-phosphate → AMP + GMP + 2 H+ + Diphosphate in the cytosol. GMP synthase (EC 6.3.5.2), encoded by WP_026647489.1.
- ATP + L-Glutamine + H2O + Xanthosine 5'-phosphate → AMP + L-Glutamate + GMP + 2 H+ + Diphosphate in the cytosol. GMP synthase (EC 6.3.5.2), encoded by WP_022860753.1 or WP_026647489.1.
- H+ + Orotidine 5'-phosphate → CO2 + UMP in the cytosol. Orotidine-5'-phosphate decarboxylase (EC 4.1.1.23), encoded by WP_022860690.1 or WP_026647282.1.
- 5-amino-1-(5-phospho-D-ribosyl)imidazole-4-carboxylate + L-Aspartate + ATP → (S)-2-[5-Amino-1-(5-phospho-D-ribosyl)imidazole-4-carboxamido]succinate + ADP + H+ + Phosphate in the cytosol. Phosphoribosylaminoimidazolesuccinocarboxamide synthase (EC 6.3.2.6), encoded by WP_022860464.1.